Organism: Durio zibethinus
Source: MapMan bin assignment (PLAZA 5.0)

Genes assigned to this bin (1):
- Duzib211G0053

MapMan bin: RNA processing > organelle machinery > RNA modification > C-to-U RNA editing > PPR-type RNA editing factor activities > RNA editing factor (MEF13)
Identifier: 16.11.3.3.4.11
Parent bin: RNA processing > organelle machinery > RNA modification > C-to-U RNA editing > PPR-type RNA editing factor activities
